Pathway: Arginine and proline metabolism - Methanosphaera stadtmanae
KEGG pathway mst00330
Organism: Methanosphaera stadtmanae (Prokaryotes > Archaea > Methanobacteriota > Methanosphaera)
The steps and any description are KEGG's general ones. This genome's genes are matched to them by orthology.
Class: Metabolism > Amino acid metabolism

Polyamine biosynthesis, arginine => agmatine => putrescine => spermidine (module M00133, partly present)
Step 1: L-Arginine => Agmatine. L-Arginine <=> Agmatine + CO2 (R00566, EC 4.1.1.19). Catalysed by arginine decarboxylase: pdaD (Msp_1327).
Step 2: Agmatine => Putrescine. Agmatine + H2O <=> Putrescine + Urea (R01157, EC 3.5.3.11). Catalysed by agmatinase: Msp_0415.
Step 3: New starting compound: S-Adenosyl-L-methionine => S-Adenosylmethioninamine. Reaction R00178. No gene is listed for this step.
Step 4: S-Adenosylmethioninamine + Putrescine => Spermidine. Reaction R01920. No gene is listed for this step.

Further reactions
(S)-1-Pyrroline-5-carboxylate <=> L-Proline. L-Proline + NADP+ <=> (S)-1-Pyrroline-5-carboxylate + NADPH + H+ (R01251, EC 1.5.1.2). Catalysed by pyrroline-5-carboxylate reductase: proC (Msp_1314).
(S)-1-Pyrroline-5-carboxylate <=> L-Proline. L-Proline + NAD+ <=> (S)-1-Pyrroline-5-carboxylate + NADH + H+ (R01248, EC 1.5.1.2). Catalysed by pyrroline-5-carboxylate reductase: proC.
L-1-Pyrroline-3-hydroxy-5-carboxylate => Hydroxyproline. Hydroxyproline + NAD+ <=> L-1-Pyrroline-3-hydroxy-5-carboxylate + NADH + H+ (R03291, EC 1.5.1.2). Catalysed by pyrroline-5-carboxylate reductase: proC.
L-1-Pyrroline-3-hydroxy-5-carboxylate => Hydroxyproline. Hydroxyproline + NADP+ <=> L-1-Pyrroline-3-hydroxy-5-carboxylate + NADPH + H+ (R03293, EC 1.5.1.2). Catalysed by pyrroline-5-carboxylate reductase: proC.
L-erythro-4-Hydroxyglutamate => (4R)-4-Hydroxy-2-oxoglutarate. L-erythro-4-Hydroxyglutamate + 2-Oxoglutarate <=> (4R)-4-Hydroxy-2-oxoglutarate + L-Glutamate (R05052, EC 2.6.1.1). Catalysed by aspartate aminotransferase: Msp_0510.

Compounds on the reference map, across all species
Peptide; S-Adenosyl-L-methionine; Pyruvate; L-Glutamate; Glyoxylate; L-Arginine; L-Ornithine; Urea; Putrescine; L-Proline; Agmatine; Sarcosine; p-Coumaroyl-CoA; Creatine; Spermidine; 4-Aminobutanoate; Feruloyl-CoA; 5-Aminopentanoate; N-Carbamoylputrescine; L-Aspartate 4-semialdehyde; Nitric oxide; 4-Aminobutyraldehyde; Guanidinoacetate; Spermine; D-Proline; Creatinine; Homocarnosine; 1,3-Diaminopropane; 4-Guanidinobutanoate; N-Carbamoylsarcosine; 5-Amino-2-oxopentanoic acid; S-Adenosylmethioninamine; Hydroxyproline; L-Glutamate 5-semialdehyde; N-Acetyl-L-glutamate 5-semialdehyde; Nopaline; Phosphocreatine; N-Methylhydantoin; 4-Guanidinobutanal; N-Acetylputrescine; 4-Acetamidobutanoate; 4-Guanidinobutanamide; Phosphoguanidinoacetate; L-Glutamyl 5-phosphate; N2-Succinyl-L-arginine; Norspermidine; N2-Succinyl-L-ornithine; 1-Pyrroline-2-carboxylate; 5-Guanidino-2-oxopentanoate; (S)-1-Pyrroline-5-carboxylate; Octopine; L-1-Pyrroline-3-hydroxy-5-carboxylate; trans-3-Hydroxy-L-proline; N-Succinyl-L-glutamate; N-Succinyl-L-glutamate 5-semialdehyde; N(omega)-Hydroxyarginine; N4-Acetylaminobutanal; L-4-Hydroxyglutamate semialdehyde; L-Arginine phosphate; (4R)-4-Hydroxy-2-oxoglutarate; L-erythro-4-Hydroxyglutamate; Feruloylputrescine; gamma-L-Glutamylputrescine; gamma-Glutamyl-gamma-aminobutyraldehyde; 4-(L-gamma-Glutamylamino)butanoate; Carboxyspermidine; Carboxynorspermidine; p-Coumaroylputrescine; cis-3-Hydroxy-L-proline; N1-(3-Aminopropyl)agmatine; N1-[(S)-3-amino-3-carboxypropyl]agmatine

Related pathways
Citrate cycle (TCA cycle); Arginine biosynthesis; Alanine, aspartate and glutamate metabolism; Glycine, serine and threonine metabolism; Cysteine and methionine metabolism; Lysine degradation; beta-Alanine metabolism; D-Amino acid metabolism; Glyoxylate and dicarboxylate metabolism; Butanoate metabolism; Pantothenate and CoA biosynthesis
